Pathway: DNA replication - Oryzias melastigma (Indian medaka)
KEGG pathway oml03030
Organism: Oryzias melastigma (Indian medaka) (Eukaryotes > Animals > Fishes > other Teleostei)
Projected from a reference pathway through KEGG orthologs, so not all of it need apply to this organism.
Class: Genetic Information Processing > Replication and repair

[Genes]
  mcm5 (112146992): DNA replication licensing factor MCM5 [K02209; EC 5.6.2.3]
  mcm7 (112153599): DNA replication licensing factor MCM7 [K02210; EC 5.6.2.3]
  mcm4 (112147196): DNA replication licensing factor MCM4 [K02212; EC 5.6.2.3]
  pola1 (112151390): DNA polymerase alpha catalytic subunit isoform X1 [K02320; EC 2.7.7.7]
  pola2 (112153383): DNA polymerase alpha subunit B [K02321]
  pole (112148590): DNA polymerase epsilon catalytic subunit A [K02324; EC 2.7.7.7]
  pole2 (112147899): DNA polymerase epsilon subunit 2 [K02325; EC 2.7.7.7]
  pole3 (112161216): DNA polymerase epsilon subunit 3 [K02326; EC 2.7.7.7]
  pold1 (112146393): DNA polymerase delta catalytic subunit [K02327; EC 2.7.7.7]
  mcm2 (112144863): DNA replication licensing factor MCM2 [K02540; EC 5.6.2.3]
  mcm3 (112158405): DNA replication licensing factor MCM3 [K02541; EC 5.6.2.3]
  mcm6 (112147783): DNA replication licensing factor MCM6 [K02542; EC 5.6.2.3]
  prim1 (112159300): DNA primase small subunit [K02684; EC 2.7.7.102]
  prim2 (112162176): DNA primase large subunit [K02685]
  ssbp1 (112159243): single-strand DNA-binding protein [K03111]
  rnaseh1 (112157925): ribonuclease H1 isoform X1 [K03469; EC 3.1.26.4]
  pold3 (112151008): DNA polymerase delta subunit 3 [K03504]
  112140452: DNA polymerase delta subunit 4 [K03505]
  pold4 (112157086): DNA polymerase delta subunit 4 [K03505]
  pole4 (112150149): DNA polymerase epsilon subunit 4 [K03506; EC 2.7.7.7]
  zgc:110269 (112144200): probable flap endonuclease 1 homolog isoform X1 [K04799; EC 3.1.-.-]
  fen1 (112151569): flap endonuclease 1 [K04799; EC 3.1.-.-]
  pcna (112148642): proliferating cell nuclear antigen [K04802]
  112141629: replication protein A 70 kDa DNA-binding subunit [K07466]
  rpa1 (112149882): replication protein A 70 kDa DNA-binding subunit [K07466]
  rpa2 (112143542): replication factor A2 [K10739]
  rpa3 (112159668): replication factor A3 [K10740]
  dna2 (112160813): LOW QUALITY PROTEIN: DNA replication ATP-dependent helicase/nuclease DNA2 [K10742; EC 5.6.2.3, 3.1.-.-]
  rnaseh2a (112156900): ribonuclease H2 subunit A [K10743; EC 3.1.26.4]
  rnaseh2b (112155545): ribonuclease H2 subunit B [K10744]
  rnaseh2c (112153513): ribonuclease H2 subunit C [K10745]
  lig1 (112150652): DNA ligase 1 [K10747; EC 6.5.1.1, 6.5.1.6, 6.5.1.7]
  rfc1 (112157125): replication factor C subunit 1 [K10754]
  rfc4 (112138775): replication factor C subunit 4 isoform X1 [K10755]
  rfc2 (112159269): replication factor C subunit 2 [K10755]
  rfc3 (112142688): replication factor C subunit 3 [K10756]
  rfc5 (112148534): replication factor C subunit 5 [K10756]
